AGORA2 Anaerosporobacter mobilis DSM 15930: Cell wall biosynthesis
Organism: Anaerosporobacter mobilis DSM 15930
39 reactions and 35 genes.

reaction | equation | compartment | EC | gene rule | PMID
CDPGLYCGPT: CDP-glycerol polyglycerophosphate glycerophosphotransferase | N-Acetyl-beta-D-mannosaminyl-1,4-N-acetyl-D- glucosaminyldiphosphoundecaprenol + 45 CDPglycerol ⇌ 45 CMP + 45 proton + Prenol-45n teichoic acid | cytosol | - | unknown gene and (BUB90_RS15160 or BUB90_RS15130 or BUB90_RS14905 or BUB90_RS15135 or BUB90_RS16465) | -
ALAPGPL: D-alanine-polyphosphoribitol ligase | 45 D-alanine + 45 ATP + Prenol-45n teichoic acid → 45 AMP + 45 Water + 45 Diphosphate + Prenol-45n teichoic acid-alanine substituted | cytosol | - | - | -
TECAAE: Teichoic acid D-alanine substituted export | Peptidoglycan polymer (n-1 subunits) + Prenol-45n teichoic acid-alanine substituted ⇌ glycerol teichoic acid (n=45), linked, D-ala substituted + Undecaprenyl phosphate | cytosol | - | BUB90_RS15730 and (BUB90_RS01645 or BUB90_RS15735 or BUB90_RS15150) | -
ACGAMT: UDP-N-acetylglucosamine:undecaprenylphosphate N-acetylglucosamine -1-phosphate transferase | UDP-N-acetyl-alpha-D-glucosamine(2-) + Undecaprenyl phosphate → UMP + Undecaprenyl diphospho N-acetyl-glucosamine | cytosol | 2.7.8.33 | - | -
TECA4S: Minor teichoic acid synthesis (n=30) | Water + 30 UDP-N-acetyl-D-galactosamine(2-) + 30 UDPglucose ⇌ minor teichoic acid (acetylgalactosamine glucose phosphate, n=30) + 30 UDP + 30 UMP | cytosol | - | - | -
PAPPT2: phospho-N-acetylmuramoyl-pentapeptide-transferase (gamma-glutamate) | UDP-N-acetylmuramoyl-L-alanyl-gamma-D-glutamyl-L-lysyl-D-alanyl-D-alanine + Undecaprenyl phosphate → Undecaprenyl-diphospho-N-acetylmuramoyl-L-alanyl-gamma-D-glutamyl-L-lysyl-D-alanyl-D-alanine + UMP | cytosol | 2.7.8.13 | BUB90_RS01510 or BUB90_RS20860 | -
UAGPT2: UDP-N-acetylglucosamine-N-acetylmuramyl-(pentapeptide)pyrophosphoryl-undecaprenol N-acetylglucosamine transferase | Undecaprenyl-diphospho-N-acetylmuramoyl-L-alanyl-gamma-D-glutamyl-L-lysyl-D-alanyl-D-alanine + UDP-N-acetyl-alpha-D-glucosamine(2-) → proton + Undecaprenyl-diphospho-N-acetylmuramoyl-(N-acetylglucosamine)-L-alanyl-gamma-D-glutamyl-L-lysyl-D-alanyl-D-alanine + UDP | cytosol | 2.4.1.227 | BUB90_RS09810 | -
GLNSP2: glutamine synthetase (uaaGgla) | ATP + Ammonium + Undecaprenyl-diphospho-N-acetylmuramoyl-(N-acetylglucosamine)-L-alanyl-gamma-D-glutamyl-L-lysyl-D-alanyl-D-alanine → ADP + proton + hydrogenphosphate + Undecaprenyl-diphospho-N-acetylmuramoyl-(N-acetylglucosamine)-L-alanyl-D-isoglutaminyl-L-lysyl-D-alanyl-D-alanine | cytosol | 6.3.1.2 | BUB90_RS17140 | -
PAPPT3: phospho-N-acetylmuramoyl-pentapeptide-transferase (meso-2,6-diaminopimelate) | Undecaprenyl phosphate + UDP-N-acetylmuramoyl-L-alanyl-D-glutamyl-meso-2,6-diaminopimeloyl-D-alanyl-D-alanine → Undecaprenyl-diphospho-N-acetylmuramoyl-L-alanyl-D-glutamyl-meso-2,6-diaminopimeloyl-D-alanyl-D-alanine + UMP | cytosol | 2.7.8.13 | BUB90_RS01510 or BUB90_RS20860 | -
UAGPT3: UDP-N-acetylglucosamine-N-acetylmuramyl-(pentapeptide)pyrophosphoryl-undecaprenol N-acetylglucosamine transferase | UDP-N-acetyl-alpha-D-glucosamine(2-) + Undecaprenyl-diphospho-N-acetylmuramoyl-L-alanyl-D-glutamyl-meso-2,6-diaminopimeloyl-D-alanyl-D-alanine → proton + Undecaprenyl-diphospho-N-acetylmuramoyl-(N-acetylglucosamine)-L-ala-D-glu-meso-2,6-diaminopimeloyl-D-ala-D-ala + UDP | cytosol | 2.4.1.227 | BUB90_RS09810 | -
GLNSP3: glutamine synthetase (uaagmda) | ATP + Ammonium + Undecaprenyl-diphospho-N-acetylmuramoyl-(N-acetylglucosamine)-L-ala-D-glu-meso-2,6-diaminopimeloyl-D-ala-D-ala → ADP + proton + hydrogenphosphate + Undecaprenyl-diphospho-N-acetylmuramoyl-(N-acetylglucosamine)-L-alanyl-D-glutaminyl-meso-2,6-diaminopimeloyl-D-alanyl-D-alanine | cytosol | 6.3.1.2 | BUB90_RS17140 | -
PEPGLY: Peptidoglycan subunit synthesis | Peptidoglycan polymer (n-1 subunits) + proton + Undecaprenyl-diphospho-N-acetylmuramoyl-(N-acetylglucosamine)-L-ala-D-glu-meso-2,6-diaminopimeloyl-D-ala-D-ala → Peptidoglycan polymer (n subunits) + Carbon dioxide + Undecaprenyl diphosphate | cytosol | - | BUB90_RS14520 or BUB90_RS08005 or BUB90_RS02170 | -
UDCPDP: undecaprenyl-diphosphatase | Water + Undecaprenyl diphosphate → proton + hydrogenphosphate + Undecaprenyl phosphate | cytosol | 3.6.1.27 | BUB90_RS00385 or BUB90_RS05565 | -
TECAGE: Teichoic acid glucose substituted export | Peptidoglycan polymer (n-1 subunits) + Prenol-45n teichoic acid-glucose substituted ⇌ glycerol teichoic acid (n=45), linked, glucose substituted + Undecaprenyl phosphate | cytosol | - | BUB90_RS15730 and (BUB90_RS15735 or BUB90_RS01645 or BUB90_RS15150) | -
TECAUE: Teichoic acid unsubstituted export | Peptidoglycan polymer (n-1 subunits) + Prenol-45n teichoic acid ⇌ glycerol teichoic acid (n=45), linked, unsubstituted + Undecaprenyl phosphate | cytosol | - | BUB90_RS15730 and (BUB90_RS01645 or BUB90_RS15735 or BUB90_RS15150) | -
PGPGT: Polyglycerol-phosphate alpha-glucosyltransferase | Prenol-45n teichoic acid + 45 UDPglucose ⇌ 45 proton + Prenol-45n teichoic acid-glucose substituted + 45 UDP | cytosol | - | - | -
ETHAAL: Ethanolamine ammonia-lyase | Ethanolamine → Acetaldehyde + Ammonium | cytosol | 4.3.1.7 | BUB90_RS14860 or BUB90_RS14855 | -
G1PACT: glucosamine-1-phosphate N-acetyltransferase | Acetyl-CoA + D-Glucosamine 1-phosphate → N-Acetyl-D-glucosamine 1-phosphate + Coenzyme A + proton | cytosol | 2.3.1.157 | unknown gene and BUB90_RS15975 | -
GLNSP1: glutamine synthetase (uaaAgld) | ATP + Ammonium + Undecaprenyl-diphospho-N-acetylmuramoyl-(N-acetylglucosamine)-L-alanyl-D-glutamyl-L-lysyl-D-alanyl-D-alanine → ADP + proton + hydrogenphosphate + Undecaprenyl-diphospho-N-acetylmuramoyl-(N-acetylglucosamine)-L-alanyl-D-glutaminyl-L-lysyl-D-alanyl-D-alanine | cytosol | 6.3.1.2 | BUB90_RS17140 | -
HDG3PACT: Hexadecanoyl(palmitoyl)-glycerol-3-phosphate O-acyltransferase | Glycerol 3-phosphate + fa6coa,Iso-C16:0 CoA Isohexadecanoyl-CoA ⇌ 1-hexadecanoyl-sn-glycerol 3-phosphate + Coenzyme A | cytosol | - | BUB90_RS00640 and BUB90_RS06025 | -
PGAMT: phosphoglucosamine mutase | D-Glucosamine 1-phosphate ⇌ D-Glucosamine 6-phosphate | cytosol | 5.4.2.10 | BUB90_RS02730 or BUB90_RS15370 or BUB90_RS03675 or BUB90_RS15745 | -
SGAT: Stearoyl-glycerol-3-phosphate O-acyltransferase | Glycerol 3-phosphate + Stearoyl-CoA (n-C18:0CoA) → 1-octadecanoyl-sn-glycerol 3-phosphate + Coenzyme A | cytosol | - | BUB90_RS00640 and BUB90_RS06025 | -
TDG3PACT: Tetradecanoyl-CoA(myristoyl)-glycerol-3-phosphate O-acyltransferase | Glycerol 3-phosphate + Tetradecanoyl-CoA (n-C14:0CoA) ⇌ 1-tetradecanoyl-sn-glycerol 3-phosphate + Coenzyme A | cytosol | - | BUB90_RS06025 and BUB90_RS00640 | -
TDPDRE: DTDP-4-Dehydrorhamnose 3, 5-Epimerase | dTDP-4-dehydro-6-deoxy-alpha-D-glucose(2-) → dTDP-4-dehydro-6-deoxy-L-mannose(2-) | cytosol | 5.1.3.13 | BUB90_RS15765 | -
TECA1S140: myristoyl-lipoteichoic acid synthesis (n=24), linked, unsubstituted | 24 CDPglycerol + Diglucosyl-1,2 dimyristoylglycerol ⇌ 24 CMP + 24 proton + Myristoyllipoteichoic acid (n=24), linked, unsubstituted | cytosol | 2.7.8.12 | BUB90_RS15130 or BUB90_RS15160 or BUB90_RS15135 or BUB90_RS14905 or BUB90_RS16465 | -
TECA1S160: palmitoyl-lipoteichoic acid synthesis (n=24), linked, unsubstituted | 24 CDPglycerol + Diglucosyl-1,2 dipalmitoylglycerol ⇌ 24 CMP + 24 proton + Palmitoyllipoteichoic acid (n=24), linked, unsubstituted | cytosol | 2.7.8.12 | BUB90_RS15130 or BUB90_RS15160 or BUB90_RS16465 or BUB90_RS14905 or BUB90_RS15135 | -
TECA1S180: stearoyl-lipoteichoic acid synthesis (n=24), linked, unsubstituted | 24 CDPglycerol + Diglucosyl-1,2 distearoylglycerol ⇌ 24 CMP + 24 proton + Stearoyllipoteichoic acid (n=24), linked, unsubstituted | cytosol | 2.7.8.12 | BUB90_RS15135 or BUB90_RS14905 or BUB90_RS16465 or BUB90_RS15130 or BUB90_RS15160 | -
TECA1SAI15: anteisopentadecanoyl-lipoteichoic acid synthesis (n=24), linked, unsubstituted | 24 CDPglycerol + Diglucosyl-1,2 dianteisopentadecanoylglycerol ⇌ Anteisopentadecanoyllipoteichoic acid (n=24), linked, unsubstituted + 24 CMP + 24 proton | cytosol | 2.7.8.12 | BUB90_RS15160 or BUB90_RS15130 or BUB90_RS16465 or BUB90_RS15135 or BUB90_RS14905 | -
TECA1SAI17: anteisoheptadecanoyl-lipoteichoic acid synthesis (n=24), linked, unsubstituted | 24 CDPglycerol + Diglucosyl-1,2 dianteisoheptadecanoylglycerol ⇌ Anteisoheptadecanoyllipoteichoic acid (n=24), linked, unsubstituted + 24 CMP + 24 proton | cytosol | 2.7.8.12 | BUB90_RS15160 or BUB90_RS15130 or BUB90_RS16465 or BUB90_RS14905 or BUB90_RS15135 | -
TECA1SI14: isotetradecanoyl-lipoteichoic acid synthesis (n=24), linked, unsubstituted | 24 CDPglycerol + Diglucosyl-1,2 diisotetradecanoylglycerol ⇌ 24 CMP + 24 proton + Isotetradecanoyllipoteichoic acid (n=24), linked, unsubstituted | cytosol | 2.7.8.12 | BUB90_RS16465 or BUB90_RS14905 or BUB90_RS15135 or BUB90_RS15130 or BUB90_RS15160 | -
TECA1SI15: isopentadecanoyl-lipoteichoic acid synthesis (n=24), linked, unsubstituted | 24 CDPglycerol + Diglucosyl-1,2 diisopentadecanoylglycerol ⇌ 24 CMP + 24 proton + Isopentadecanoyllipoteichoic acid (n=24), linked, unsubstituted | cytosol | 2.7.8.12 | BUB90_RS16465 or BUB90_RS15135 or BUB90_RS14905 or BUB90_RS15160 or BUB90_RS15130 | -
TECA1SI16: isohexadecanoyl-lipoteichoic acid synthesis (n=24), linked, unsubstituted | 24 CDPglycerol + Diglucosyl-1,2 diisohexadecanoylglycerol ⇌ 24 CMP + 24 proton + Isohexadecanoyllipoteichoic acid (n=24), linked, unsubstituted | cytosol | 2.7.8.12 | BUB90_RS16465 or BUB90_RS14905 or BUB90_RS15135 or BUB90_RS15130 or BUB90_RS15160 | -
TECA1SI17: isoheptadecanoyl-lipoteichoic acid synthesis (n=24), linked, unsubstituted | 24 CDPglycerol + Diglucosyl-1,2 diisoheptadecanoylglycerol ⇌ 24 CMP + 24 proton + Isoheptadecanoyllipoteichoic acid (n=24), linked, unsubstituted | cytosol | 2.7.8.12 | BUB90_RS15135 or BUB90_RS14905 or BUB90_RS16465 or BUB90_RS15130 or BUB90_RS15160 | -
UAPGR: UDP-N-acetylenolpyruvoylglucosamine reductase | proton + Nicotinamide adenine dinucleotide phosphate - reduced + UDP-N-acetyl-3-O-(1-carboxyvinyl)-D-glucosamine → Nicotinamide adenine dinucleotide phosphate + UDP-N-acetylmuramate | cytosol | 1.1.1.158 | BUB90_RS06645 | -
UAMAS: UDP-N-acetylmuramoyl-L-alanine synthetase | L-alanine + ATP + UDP-N-acetylmuramate → ADP + proton + hydrogenphosphate + UDP-N-acetylmuramoyl-L-alanine | cytosol | 6.3.2.8 | BUB90_RS07985 | -
UAMAGS: UDP-N-acetylmuramoyl-L-alanyl-D-glutamate synthetase | ATP + D-Glutamate + UDP-N-acetylmuramoyl-L-alanine → ADP + proton + hydrogenphosphate + UDP-N-acetylmuramoyl-L-alanyl-D-glutamate | cytosol | 6.3.2.9 | BUB90_RS01505 | -
UAAGDS: UDP-N-acetylmuramoyl-L-alanyl-D-glutamyl-meso-2,6-diaminopimelate synthetase | meso-2,6-Diaminoheptanedioate + ATP + UDP-N-acetylmuramoyl-L-alanyl-D-glutamate → ADP + proton + hydrogenphosphate + UDP-N-acetylmuramoyl-L-alanyl-D-gamma-glutamyl-meso-2,6-diaminopimelate | cytosol | 6.3.2.13 | BUB90_RS01615 or BUB90_RS01610 | -
UGMDDS: UDP-N-acetylmuramoyl-L-alanyl-D-glutamyl-meso-2,6-diaminopimeloyl-D-alanyl-D-alanine synthetase | D-Alanyl-D-alanine + ATP + UDP-N-acetylmuramoyl-L-alanyl-D-gamma-glutamyl-meso-2,6-diaminopimelate → ADP + proton + hydrogenphosphate + UDP-N-acetylmuramoyl-L-alanyl-D-glutamyl-meso-2,6-diaminopimeloyl-D-alanyl-D-alanine | cytosol | 6.3.2.15 | - | -
UDCPDPS: Undecaprenyl diphosphate synthase | Farnesyl diphosphate + 8 Isopentenyl diphosphate → 8 Diphosphate + Undecaprenyl diphosphate | cytosol | 2.5.1.31 | BUB90_RS17535 or BUB90_RS01135 | -

Genes: BUB90_RS15160, BUB90_RS15130, BUB90_RS14905, BUB90_RS15135, BUB90_RS16465, BUB90_RS14860, BUB90_RS14855, BUB90_RS15975, BUB90_RS17140, BUB90_RS00640, BUB90_RS06025, BUB90_RS01510, BUB90_RS20860, BUB90_RS14520, BUB90_RS08005, BUB90_RS02170, BUB90_RS02730, BUB90_RS15370, BUB90_RS03675, BUB90_RS15745, BUB90_RS15765, BUB90_RS15730, BUB90_RS01645, BUB90_RS15735, BUB90_RS15150, BUB90_RS01615, BUB90_RS01610, BUB90_RS09810, BUB90_RS01505, BUB90_RS07985, BUB90_RS06645, BUB90_RS00385, BUB90_RS05565, BUB90_RS17535, BUB90_RS01135